Organism: Agrobacterium albertimagni AOL15. Proteins placed by automatic annotation (unreviewed entries).

Sub-pathway: (S)-ureidoglycolate from allantoate (aminidohydrolase route)
Step 1 of 1: allantoicase (EC 3.5.3.4). Genes: alc (QWE_08806, K2QXL6)
  allantoate + H2O = (S)-ureidoglycolate + urea [RHEA:11016]

Not placed at a step:
Member: ureidoglycolate lyase (EC 4.3.2.3). Genes: allA (QWE_08781, K2QXL3)
  (S)-ureidoglycolate = urea + glyoxylate [RHEA:11304]

Pathway: (S)-allantoin degradation (nitrogen metabolism) in Agrobacterium albertimagni AOL15.
